DNA damage response > base excision repair (BER) > methyladenine-DNA glycosylase (MAG)
Physcomitrium patens, MapMan bin assignment (PLAZA 5.0)

Identifier: 14.5.3
Parent bin: DNA damage response > base excision repair (BER)

Genes assigned to this bin (1):
- LOC112280005 (DNA-3-methyladenine glycosylase)
